CDP-diacylglycerol biosynthesis in Psychrobacter luti

Class: Phospholipid metabolism. Proteins placed by automatic annotation (unreviewed entries).

Sub-pathway: CDP-diacylglycerol from sn-glycerol 3-phosphate
Step 1 of 3: glycerol-3-phosphate 1-O-acyltransferase (EC 2.3.1.15). Genes: FHS24_001103 (A0A839TAT1)
  sn-glycerol 3-phosphate + an acyl-CoA = a 1-acyl-sn-glycero-3-phosphate + CoA [RHEA:15325]
Step 3 of 3: phosphatidate cytidylyltransferase (EC 2.7.7.41). Genes: FHS24_001832 (A0A839TH35)
  a 1,2-diacyl-sn-glycero-3-phosphate + CTP + H(+) = a CDP-1,2-diacyl-sn-glycerol + diphosphate [RHEA:16229]
